Organism: Jannaschia helgolandensis. Proteins placed by automatic annotation (unreviewed entries).

Sub-pathway: CO(2) and NH(3) from urea (urease route)
Step 1 of 1: urease (EC 3.5.1.5). Genes: ureB (SAMN04488526_2262, A0A1H7NNW5), ureC (SAMN04488526_2259, A0A1H7NP46), ureA (SAMN04488526_2263, A0A1H7NP69)
  urea + 2 H2O + H(+) = hydrogencarbonate + 2 NH4(+) [RHEA:20557]

Pathway: urea degradation (nitrogen metabolism) in Jannaschia helgolandensis.
